One subsystem of AGORA2 Treponema succinifaciens DSM 2489, a genome-scale metabolic model of Treponema succinifaciens DSM 2489, version 2.01: 7 reactions and 11 genes.

1. hydroxyethylthiazole kinase, EC 2.7.1.50
   4-Methyl-5-(2-hydroxyethyl)-thiazole + ATP => 4-Methyl-5-(2-phosphoethyl)-thiazole + ADP + H+  (cytosol)
   Genes: thiM or TRESU_RS04075_CDS_1

2. thiamine-phosphate diphosphorylase, EC 2.5.1.3
   2-Methyl-4-amino-5-hydroxymethylpyrimidine diphosphate + 4-Methyl-5-(2-phosphoethyl)-thiazole + H+ => Diphosphate + Thiamin monophosphate  (cytosol)
   Genes: thiE

3. hydroxymethylpyrimidine kinase (ATP), EC 2.7.1.49
   4-Amino-5-hydroxymethyl-2-methylpyrimidine + ATP => 4-Amino-2-methyl-5-phosphomethylpyrimidine + ADP + H+  (cytosol)
   Genes: thiD

4. phosphomethylpyrimidine kinase, EC 2.7.4.7
   4-Amino-2-methyl-5-phosphomethylpyrimidine + ATP => 2-Methyl-4-amino-5-hydroxymethylpyrimidine diphosphate + ADP  (cytosol)
   Genes: thiD or TRESU_RS10865_CDS_1

5. thiazole phosphate synthesis
   ATP + L-cysteine + 1-deoxy-D-xylulose 5-phosphate + L-tyrosine => 4-Hydroxy-benzyl alcohol + 4-Methyl-5-(2-phosphoethyl)-thiazole + L-alanine + AMP + CO2 + H2O + H+ + Diphosphate  (cytosol)
   Genes: (TRESU_RS09485_CDS_1 or TRESU_RS09485 or TRESU_RS08385) and thiI and unknown genes

6. Thiamin Pyrophosphokinase (Ec 2.7.6.2)
   ATP + Thiamin => AMP + H+ + Thiamine diphosphate  (cytosol)
   Genes: TRESU_RS14215 or TRESU_RS14215_CDS_1

7. Thiamine-Diphosphate Kinase, EC 2.7.4.15, 2.7.6.2
   ATP + Thiamine diphosphate => ADP + thiamine(1+) triphosphate(4-)  (cytosol)
   Genes: TRESU_RS14215_CDS_1

Genes: thiM, TRESU_RS04075_CDS_1, thiD, TRESU_RS10865_CDS_1, TRESU_RS09485_CDS_1, TRESU_RS09485, TRESU_RS08385, thiI, TRESU_RS14215, TRESU_RS14215_CDS_1, thiE

Subsystem: Thiamine metabolism